Butanoate metabolism in unclassified Prevotella (metagenomic species pangenome msp_0137)
Subsystem of Gut microbiome atlas model msp_0137, a genome-scale metabolic model of unclassified Prevotella (metagenomic species pangenome msp_0137). It holds 10 reactions.
The model file names no subsystems; reactions are grouped by the subsystem or pathway that their identifiers have in BiGG, VMH, KEGG or MetaCyc, so a group may be only a fragment of its pathway.

1. butyraldehyde:NAD+ oxidoreductase (CoA-acetylating), EC 1.2.1.10, 1.2.1.57
   NAD + CoA + Butanal → NADH + H+ + Butyryl-CoA  (cytosol)

2. Butanoyl-CoA:orthophosphate butanoyltransferase, EC 2.3.1.19
   Phosphate + H+ + Butyryl-CoA ⇌ CoA + Butanoylphosphate  (cytosol)

3. ATP:butyrate 1-phosphotransferase, EC 2.7.2.7
   ADP + Butanoylphosphate → ATP + H+ + Butyrate  (cytosol)

4. 4-Hydroxybutanoate:NAD+ oxidoreductase, EC 1.1.1.61
   NADH + H+ + 4-Oxobutanoate → NAD + 4-Hydroxybutanoate  (cytosol)

5. acetyl-CoA: 4-hydroxybutanoate CoA transferase, EC 2.8.3.-
   Acetyl-CoA + 4-Hydroxybutanoate ⇌ Acetate + 4-Hydroxybutyryl-CoA  (cytosol)

6. 4-hydroxybutyryl-CoA dehydratase, EC 4.2.1.120
   4-Hydroxybutyryl-CoA ⇌ H2O + 3-Butenoyl-CoA  (cytosol)

7. Vinylacetyl-CoA delta3-delta2-isomerase, EC 5.3.3.3
   3-Butenoyl-CoA ⇌ Crotonyl-CoA  (cytosol)

8. (S,S)-Butane-2,3-diol:NAD+ oxidoreductase, EC 1.1.1.76
   NADH + H+ + ACTN → NAD + (S,S)-2,3-Butanediol  (cytosol)

9. rxn02527, EC 1.1.1.-
   NADH + H+ + Butanal → NAD + n-Butanol  (cytosol)

10. rxn02528, EC 1.1.1.-
   NADPH + H+ + Butanal ⇌ NADP + n-Butanol  (cytosol)